Protein lipoylation via endogenous pathway in Gulosibacter macacae

Class: Protein modification. Proteins placed by automatic annotation (unreviewed entries).

Sub-pathway: protein N(6)-(lipoyl)lysine from octanoyl-[acyl-carrier-protein]
Step 1 of 2: lipoyl(octanoyl) transferase (EC 2.3.1.181). Genes: lipB (EG850_01095, A0A3P3W302)
  octanoyl-[ACP] + L-lysyl-[protein] = N(6)-octanoyl-L-lysyl-[protein] + holo-[ACP] + H(+) [RHEA:17665]
Step 2 of 2: lipoyl synthase (EC 2.8.1.8). Genes: lipA (EG850_01100, A0A3P3W537)
  [[Fe-S] cluster scaffold protein carrying a second [4Fe-4S](2+) cluster] + N(6)-octanoyl-L-lysyl-[protein] + 2 oxidized [2Fe-2S]-[ferredoxin] + 2 S-adenosyl-L-methionine + 4 H(+) = [[Fe-S] cluster scaffold protein] + N(6)-[(R)-dihydrolipoyl]-L-lysyl-[protein] + 4 Fe(3+) + 2 hydrogen sulfide + 2 5'-deoxyadenosine + 2 L-methionine + 2 reduced [2Fe-2S]-[ferredoxin] [RHEA:16585]
